DUMP biosynthesis in Schizopora paradoxa

Class: Pyrimidine metabolism. Proteins placed by automatic annotation (unreviewed entries).

Sub-pathway: dUMP from dCTP (dUTP route)
Step 2 of 2: dUTP diphosphatase (EC 3.6.1.23). Genes: SCHPADRAFT_821299 (A0A0H2RZH5)
  dUTP + H2O = dUMP + diphosphate + H(+) [RHEA:10248]
